Bradyrhizobium sp. 215_C5_N1_1
==============================

Carbohydrate-active enzymes of this genome, by CAZy family (locus or protein name [GenBank protein]).
Taxonomy ID: 3240384
Lineage: cellular organisms; Bacteria; Pseudomonadati; Pseudomonadota; Alphaproteobacteria; Hyphomicrobiales; Nitrobacteraceae; Bradyrhizobium; unclassified Bradyrhizobium
Glycoside Hydrolases (GH) in 44 proteins; GlycosylTransferases (GT) in 65 proteins; Carbohydrate Esterases (CE) in 7 proteins; Carbohydrate-Binding Modules (CBM) in 5 proteins

GH1 (2): AB7G19_12925 [XZA98165.1]; AB7G19_38270 [XZB02942.1]
GH3 (2): AB7G19_20540 (NagZ) [XZA99591.1]; AB7G19_37430 [XZB02785.1]
GH5 (1): AB7G19_28825 [XZB01143.1]
GH10 (1): AB7G19_35105 [XZB02337.1]
GH12 (1): AB7G19_40485 [XZB03333.1]
GH13 (5): AB7G19_42260 [XZB03663.1]; AB7G19_08715 [XZA97376.1]; AB7G19_42255 [XZB03662.1]; AB7G19_08690 (TreY) [XZA97371.1]; AB7G19_08710 (TreS) [XZA97375.1]
GH15 (1): AB7G19_08725 [XZA97378.1]
GH16 (1): AB7G19_38275 [XZB02943.1]
GH17 (2): AB7G19_04330 [XZB03751.1]; AB7G19_21165 [XZA99713.1]
GH17+GT2 (1): AB7G19_21155 [XZA99711.1]
GH23 (5): AB7G19_18365 [XZA99187.1]; AB7G19_18695 [XZA99248.1]; AB7G19_20435 [XZA99571.1]; AB7G19_09345 [XZA97497.1]; AB7G19_16930 [XZA98914.1]
GH33 (1): AB7G19_32340 [XZB01812.1]
GH39 (1): AB7G19_34025 [XZB03972.1]
GH77 (1): AB7G19_08720 (MalQ) [XZA97377.1]
GH79 (1): AB7G19_08485 [XZA97331.1]
GH102 (1): AB7G19_01125 (MltA) [XZA95954.1]
GH103 (7): AB7G19_35950 [XZB02499.1]; AB7G19_33675 [XZB02071.1]; AB7G19_06225 [XZA96908.1]; AB7G19_20745 [XZA99630.1]; AB7G19_26440 [XZB00688.1]; AB7G19_23455 [XZB00129.1]; AB7G19_09170 [XZA97463.1]
GH130 (1): AB7G19_18345 [XZA99183.1]
GH172 (1): AB7G19_26460 [XZB00692.1]
GH176 (1): AB7G19_31950 [XZB01739.1]
GHnc (4): AB7G19_12385 [XZA98063.1]; AB7G19_12010 [XZA98002.1]; AB7G19_08120 [XZA97262.1]; AB7G19_34050 [XZB02142.1]
GT1 (3): AB7G19_03100 [XZA96318.1]; AB7G19_32415 [XZB01827.1]; AB7G19_29235 [XZB01224.1]
GT2 (15): AB7G19_37220 [XZB02744.1]; AB7G19_36985 [XZB02698.1]; AB7G19_13985 [XZA98356.1]; AB7G19_28370 [XZB01057.1]; AB7G19_14290 [XZA98413.1]; AB7G19_15875 [XZA98717.1]; AB7G19_41860 [XZB03586.1]; AB7G19_34760 [XZB02271.1]; AB7G19_33605 [XZB02057.1]; AB7G19_15295 [XZA98604.1]; AB7G19_13805 [XZA98322.1]; AB7G19_22665 [XZA99985.1]; AB7G19_37215 [XZB03989.1]; AB7G19_29240 [XZB03938.1]; AB7G19_14030 (fragment) [XZA98365.1]
GT4 (21): AB7G19_31960 [XZB01741.1]; AB7G19_39835 [XZB03228.1]; AB7G19_28445 [XZB01072.1]; AB7G19_14240 [XZA98405.1]; AB7G19_34005 [XZB02134.1]; AB7G19_34035 [XZB02139.1]; AB7G19_23805 [XZB00194.1]; AB7G19_13860 [XZA98332.1]; AB7G19_40475 (fragment) [XZB03331.1]; AB7G19_28850 [XZB01148.1]; AB7G19_39340 [XZB03143.1]; AB7G19_34010 [XZB02135.1]; AB7G19_18340 [XZA99182.1]; AB7G19_23815 [XZB00196.1]; AB7G19_19275 [XZA99351.1]; AB7G19_14415 [XZA98435.1]; AB7G19_14055 [XZA98370.1]; AB7G19_09455 [XZA97518.1]; AB7G19_34045 [XZB02141.1]; AB7G19_34030 [XZB02138.1]; AB7G19_40470 [XZB03330.1]
GT5 (2): AB7G19_31855 (GlgA) [XZB01721.1]; AB7G19_10450 (GlgA) [XZA97709.1]
GT9 (1): AB7G19_14265 (WaaF) [XZA98408.1]
GT19 (1): AB7G19_19995 (LpxB) [XZA99489.1]
GT20 (1): AB7G19_02840 [XZA96273.1]
GT26 (2): AB7G19_40465 [XZB03329.1]; AB7G19_37235 [XZB02747.1]
GT28 (1): AB7G19_09640 (MurG) [XZA97553.1]
GT30 (1): AB7G19_36915 [XZB02684.1]
GT32 (1): AB7G19_01860 [XZA96091.1]
GT35 (1): AB7G19_04425 [XZA96565.1]
GT39 (1): AB7G19_33830 [XZB02101.1]
GT51 (5): AB7G19_23855 [XZB00204.1]; AB7G19_22680 (PbpC) [XZA99988.1]; AB7G19_42210 [XZB03653.1]; AB7G19_30255 [XZB01421.1]; AB7G19_42015 (MtgA) [XZB03617.1]
GT119 (1): AB7G19_09635 (FtsW) [XZA97552.1]
GT121 (4): AB7G19_09545 [XZA97535.1]; AB7G19_23820 [XZB00197.1]; AB7G19_40445 [XZB03325.1]; AB7G19_14280 [XZA98411.1]
GTnc (3): AB7G19_41840 [XZB03582.1]; AB7G19_30460 [XZB01454.1]; AB7G19_33280 [XZB01996.1]
CE4 (5): AB7G19_18165 [XZA99147.1]; AB7G19_18160 [XZA99146.1]; AB7G19_01520 [XZA96025.1]; AB7G19_24675 [XZB00357.1]; AB7G19_13010 (PuuE) [XZA98182.1]
CE9 (1): AB7G19_11210 [XZA97849.1]
CE11 (1): AB7G19_09680 (LpxC) [XZA97561.1]
CBM48+GH13 (3): AB7G19_08705 (GlgB) [XZA97374.1]; AB7G19_08695 (TreZ) [XZA97372.1]; AB7G19_08700 (GlgX) [XZA97373.1]
CBM50 (1): AB7G19_02695 [XZA96246.1]
CBM50+CBM50 (1): AB7G19_20595 [XZA99602.1]